Polypeptide chain elongation in Aspergillus ibericus CBS 121593

Class: Protein biosynthesis. Proteins placed by automatic annotation (unreviewed entries).

Member. Genes: BO80DRAFT_388487 (A0A395GR08)
  ATP + H2O = ADP + phosphate + H(+) [RHEA:13065]
Other members. Genes: MEF1 (BO80DRAFT_345196, A0A395HFK6)
